Organism: Caldicellulosiruptor changbaiensis. Proteins placed by automatic annotation (unreviewed entries).

Member: D-alanine--D-alanine ligase (EC 6.3.2.4). Genes: ddl (ELD05_03970, A0A3T0D4B7)
  2 D-alanine + ATP = D-alanyl-D-alanine + ADP + phosphate + H(+) [RHEA:11224]
Member: UDP-N-acetylmuramate dehydrogenase (EC 1.3.1.98). Genes: murB (ELD05_02730, A0A3T0D9D9)
  UDP-N-acetyl-alpha-D-muramate + NADP(+) = UDP-N-acetyl-3-O-(1-carboxyvinyl)-alpha-D-glucosamine + NADPH + H(+) [RHEA:12248]
Member: glutamate racemase (EC 5.1.1.3). Genes: murI (ELD05_03975, A0A3T0D4C2)
  L-glutamate = D-glutamate [RHEA:12813]
Member: UDP-N-acetylmuramoyl-L-alanine--D-glutamate ligase (EC 6.3.2.9). Genes: murD (ELD05_10275, A0A3T0D7B4)
  UDP-N-acetyl-alpha-D-muramoyl-L-alanine + D-glutamate + ATP = UDP-N-acetyl-alpha-D-muramoyl-L-alanyl-D-glutamate + ADP + phosphate + H(+) [RHEA:16429]
Member: UDP-N-acetylglucosamine 1-carboxyvinyltransferase (EC 2.5.1.7). Genes: murA (ELD05_01925, A0A3T0D2N7), murA (ELD05_02955, A0A3T0D396), murA (ELD05_10260, A0A3T0D9L4)
  phosphoenolpyruvate + UDP-N-acetyl-alpha-D-glucosamine = UDP-N-acetyl-3-O-(1-carboxyvinyl)-alpha-D-glucosamine + phosphate [RHEA:18681]
Member: UDP-N-acetylmuramate--L-alanine ligase (EC 6.3.2.8). Genes: murC (ELD05_01580, A0A3T0D2I2)
  UDP-N-acetyl-alpha-D-muramate + L-alanine + ATP = UDP-N-acetyl-alpha-D-muramoyl-L-alanine + ADP + phosphate + H(+) [RHEA:23372]
Member: UDP-N-acetylmuramoyl-L-alanyl-D-glutamate--2,6-diaminopimelate ligase (EC 6.3.2.13). Genes: murE (ELD05_10290, A0A3T0D7H6)
  UDP-N-acetyl-alpha-D-muramoyl-L-alanyl-D-glutamate + meso-2,6-diaminopimelate + ATP = UDP-N-acetyl-alpha-D-muramoyl-L-alanyl-gamma-D-glutamyl-meso-2,6-diaminopimelate + ADP + phosphate + H(+) [RHEA:23676]
Member: peptidoglycan glycosyltransferase (EC 2.4.99.28). Genes: rodA (ELD05_06935, A0A3T0D5R0), ELD05_12580 (A0A3T0D8K3)
  [GlcNAc-(1->4)-Mur2Ac(oyl-L-Ala-gamma-D-Glu-L-Lys-D-Ala-D-Ala)](n)-di-trans,octa-cis-undecaprenyl diphosphate + beta-D-GlcNAc-(1->4)-Mur2Ac(oyl-L-Ala-gamma-D-Glu-L-Lys-D-Ala-D-Ala)-di-trans,octa-cis-undecaprenyl diphosphate = [GlcNAc-(1->4)-Mur2Ac(oyl-L-Ala-gamma-D-Glu-L-Lys-D-Ala-D-Ala)](n+1)-di-trans,octa-cis-undecaprenyl diphosphate + di-trans,octa-cis-undecaprenyl diphosphate + H(+) [RHEA:23708]
Member: UDP-N-acetylmuramoyl-tripeptide--D-alanyl-D-alanine ligase (EC 6.3.2.10). Genes: murF (ELD05_10285, A0A3T0D7B7)
  D-alanyl-D-alanine + UDP-N-acetyl-alpha-D-muramoyl-L-alanyl-gamma-D-glutamyl-meso-2,6-diaminopimelate + ATP = UDP-N-acetyl-alpha-D-muramoyl-L-alanyl-gamma-D-glutamyl-meso-2,6-diaminopimeloyl-D-alanyl-D-alanine + ADP + phosphate + H(+) [RHEA:28374]
Member: phospho-N-acetylmuramoyl-pentapeptide-transferase (EC 2.7.8.13). Genes: mraY (ELD05_10280, A0A3T0D7Q0)
  UDP-N-acetyl-alpha-D-muramoyl-L-alanyl-gamma-D-glutamyl-meso-2,6-diaminopimeloyl-D-alanyl-D-alanine + di-trans,octa-cis-undecaprenyl phosphate = di-trans,octa-cis-undecaprenyl diphospho-N-acetyl-alpha-D-muramoyl-L-alanyl-D-glutamyl-meso-2,6-diaminopimeloyl-D-alanyl-D-alanine + UMP [RHEA:28386]
Member: undecaprenyldiphospho-muramoylpentapeptide beta-N-acetylglucosaminyltransferase (EC 2.4.1.227). Genes: murG (ELD05_10265, A0A3T0D7J8)
  di-trans,octa-cis-undecaprenyl diphospho-N-acetyl-alpha-D-muramoyl-L-alanyl-D-glutamyl-meso-2,6-diaminopimeloyl-D-alanyl-D-alanine + UDP-N-acetyl-alpha-D-glucosamine = di-trans,octa-cis-undecaprenyl diphospho-[N-acetyl-alpha-D-glucosaminyl-(1->4)]-N-acetyl-alpha-D-muramoyl-L-alanyl-D-glutamyl-meso-2,6-diaminopimeloyl-D-alanyl-D-alanine + UDP + H(+) [RHEA:31227]
Member: lipid II isoglutaminyl synthase (glutamine-hydrolyzing) (EC 6.3.5.13); glutaminase (EC 3.5.1.2). Genes: gatD (ELD05_09120, A0A3T0D943)
  beta-D-GlcNAc-(1->4)-Mur2Ac(oyl-L-Ala-gamma-D-Glu-L-Lys-D-Ala-D-Ala)-di-trans,octa-cis-undecaprenyl diphosphate + L-glutamine + ATP + H2O = beta-D-GlcNAc-(1->4)-Mur2Ac(oyl-L-Ala-D-isoglutaminyl-L-Lys-D-Ala-D-Ala)-di-trans,octa-cis-undecaprenyl diphosphate + L-glutamate + ADP + phosphate + H(+) [RHEA:57928]
  L-glutamine + H2O = L-glutamate + NH4(+) [RHEA:15889]
Member: lipid II isoglutaminyl synthase (glutamine-hydrolyzing) (EC 6.3.5.13). Genes: murT (ELD05_09125, A0A3T0D752)
  beta-D-GlcNAc-(1->4)-Mur2Ac(oyl-L-Ala-gamma-D-Glu-L-Lys-D-Ala-D-Ala)-di-trans,octa-cis-undecaprenyl diphosphate + L-glutamine + ATP + H2O = beta-D-GlcNAc-(1->4)-Mur2Ac(oyl-L-Ala-D-isoglutaminyl-L-Lys-D-Ala-D-Ala)-di-trans,octa-cis-undecaprenyl diphosphate + L-glutamate + ADP + phosphate + H(+) [RHEA:57928]
  beta-D-GlcNAc-(1->4)-Mur2Ac(oyl-L-Ala-gamma-D-O-P-Glu-L-Lys-D-Ala-D-Ala)-di-trans,octa-cis-undecaprenyl diphosphate + NH4(+) = beta-D-GlcNAc-(1->4)-Mur2Ac(oyl-L-Ala-D-isoglutaminyl-L-Lys-D-Ala-D-Ala)-di-trans,octa-cis-undecaprenyl diphosphate + phosphate + H(+) [RHEA:57932]
  beta-D-GlcNAc-(1->4)-Mur2Ac(oyl-L-Ala-gamma-D-Glu-L-Lys-D-Ala-D-Ala)-di-trans,octa-cis-undecaprenyl diphosphate + ATP = beta-D-GlcNAc-(1->4)-Mur2Ac(oyl-L-Ala-gamma-D-O-P-Glu-L-Lys-D-Ala-D-Ala)-di-trans,octa-cis-undecaprenyl diphosphate + ADP [RHEA:59488]
Other members. Genes: ELD05_04105 (A0A3T0D4C4), murJ (ELD05_04375, A0A3T0D4G9), murJ (ELD05_06065, A0A3T0D5A5), ELD05_07075 (A0A3T0D5U2), ELD05_07195 (A0A3T0D5W4), ELD05_07605 (A0A3T0D615)

Pathway: peptidoglycan biosynthesis (cell wall biogenesis) in Caldicellulosiruptor changbaiensis.
